One subsystem of AGORA2 Ruminococcus flavefaciens FD 1, a genome-scale metabolic model of Ruminococcus flavefaciens FD 1, version 2.01: 53 reactions and 24 genes.

reaction | equation | compartment | EC | gene rule | PMID
R07384 | CMP + 2 H+ + Plasmenylethanolamine <=> 1-Alkenyl-2-acylglycerol + CDP-ethanolamine(1-) | cytosol | - | g.2724.peg.1120 | -
CDP-glycerol polyglycerophosphate glycerophosphotransferase | N-Acetyl-beta-D-mannosaminyl-1,4-N-acetyl-D- glucosaminyldiphosphoundecaprenol + 45 CDPglycerol <=> 45 CMP + 45 H+ + Prenol-45n teichoic acid | cytosol | - | g.2724.peg.859 | -
D-alanine-polyphosphoribitol ligase | 45 D-alanine + 45 ATP + Prenol-45n teichoic acid => 45 AMP + 45 H2O + 45 Diphosphate + Prenol-45n teichoic acid-alanine substituted | cytosol | - | - | -
Teichoic acid D-alanine substituted export | Peptidoglycan polymer (n-1 subunits) + Prenol-45n teichoic acid-alanine substituted <=> glycerol teichoic acid (n=45), linked, D-ala substituted + Undecaprenyl phosphate | cytosol | - | g.2724.peg.3840 or g.2724.peg.992 | -
UDP-N-acetylglucosamine:undecaprenylphosphate N-acetylglucosamine -1-phosphate transferase | UDP-N-acetyl-alpha-D-glucosamine(2-) + Undecaprenyl phosphate => UMP + Undecaprenyl diphospho N-acetyl-glucosamine | cytosol | 2.7.8.33 | - | -
Minor teichoic acid synthesis (n=30) | H2O + 30 UDP-N-acetyl-D-galactosamine(2-) + 30 UDPglucose <=> minor teichoic acid (acetylgalactosamine glucose phosphate, n=30) + 30 UDP + 30 UMP | cytosol | - | - | -
teichuronic acid n=45 unlinked GalNAc-GlcA repeated | 45 UDP-N-acetyl-D-galactosamine(2-) + 45 UDP-D-glucuronate <=> 45 H+ + teichuronic acid (GlcA + GalNac, 45 repeating unit) + 45 UDP + 45 UMP | cytosol | - | g.2724.peg.2630 | -
phospho-N-acetylmuramoyl-pentapeptide-transferase (gamma-glutamate) | UDP-N-acetylmuramoyl-L-alanyl-gamma-D-glutamyl-L-lysyl-D-alanyl-D-alanine + Undecaprenyl phosphate => Undecaprenyl-diphospho-N-acetylmuramoyl-L-alanyl-gamma-D-glutamyl-L-lysyl-D-alanyl-D-alanine + UMP | cytosol | 2.7.8.13 | g.2724.peg.1120 | -
UDP-N-acetylglucosamine-N-acetylmuramyl-(pentapeptide)pyrophosphoryl-undecaprenol N-acetylglucosamine transferase | Undecaprenyl-diphospho-N-acetylmuramoyl-L-alanyl-gamma-D-glutamyl-L-lysyl-D-alanyl-D-alanine + UDP-N-acetyl-alpha-D-glucosamine(2-) => H+ + Undecaprenyl-diphospho-N-acetylmuramoyl-(N-acetylglucosamine)-L-alanyl-gamma-D-glutamyl-L-lysyl-D-alanyl-D-alanine + UDP | cytosol | 2.4.1.227 | g.2724.peg.1353 | -
glutamine synthetase (uaaGgla) | ATP + Ammonium + Undecaprenyl-diphospho-N-acetylmuramoyl-(N-acetylglucosamine)-L-alanyl-gamma-D-glutamyl-L-lysyl-D-alanyl-D-alanine => ADP + H+ + phosphate + Undecaprenyl-diphospho-N-acetylmuramoyl-(N-acetylglucosamine)-L-alanyl-D-isoglutaminyl-L-lysyl-D-alanyl-D-alanine | cytosol | 6.3.1.2 | g.2724.peg.3718 or g.2724.peg.2138 | -
phospho-N-acetylmuramoyl-pentapeptide-transferase (meso-2,6-diaminopimelate) | Undecaprenyl phosphate + UDP-N-acetylmuramoyl-L-alanyl-D-glutamyl-meso-2,6-diaminopimeloyl-D-alanyl-D-alanine => Undecaprenyl-diphospho-N-acetylmuramoyl-L-alanyl-D-glutamyl-meso-2,6-diaminopimeloyl-D-alanyl-D-alanine + UMP | cytosol | 2.7.8.13 | g.2724.peg.1120 | -
UDP-N-acetylglucosamine-N-acetylmuramyl-(pentapeptide)pyrophosphoryl-undecaprenol N-acetylglucosamine transferase | UDP-N-acetyl-alpha-D-glucosamine(2-) + Undecaprenyl-diphospho-N-acetylmuramoyl-L-alanyl-D-glutamyl-meso-2,6-diaminopimeloyl-D-alanyl-D-alanine => H+ + Undecaprenyl-diphospho-N-acetylmuramoyl-(N-acetylglucosamine)-L-ala-D-glu-meso-2,6-diaminopimeloyl-D-ala-D-ala + UDP | cytosol | 2.4.1.227 | g.2724.peg.1353 | -
glutamine synthetase (uaagmda) | ATP + Ammonium + Undecaprenyl-diphospho-N-acetylmuramoyl-(N-acetylglucosamine)-L-ala-D-glu-meso-2,6-diaminopimeloyl-D-ala-D-ala => ADP + H+ + phosphate + Undecaprenyl-diphospho-N-acetylmuramoyl-(N-acetylglucosamine)-L-alanyl-D-glutaminyl-meso-2,6-diaminopimeloyl-D-alanyl-D-alanine | cytosol | 6.3.1.2 | g.2724.peg.3718 or g.2724.peg.2138 | -
Peptidoglycan subunit synthesis | Peptidoglycan polymer (n-1 subunits) + H+ + Undecaprenyl-diphospho-N-acetylmuramoyl-(N-acetylglucosamine)-L-ala-D-glu-meso-2,6-diaminopimeloyl-D-ala-D-ala => Peptidoglycan polymer (n subunits) + CO2 + Undecaprenyl diphosphate | cytosol | - | g.2724.peg.3726 | -
undecaprenyl-diphosphatase | H2O + Undecaprenyl diphosphate => H+ + phosphate + Undecaprenyl phosphate | cytosol | 3.6.1.27 | g.2724.peg.237 | -
Teichoic acid glucose substituted export | Peptidoglycan polymer (n-1 subunits) + Prenol-45n teichoic acid-glucose substituted <=> glycerol teichoic acid (n=45), linked, glucose substituted + Undecaprenyl phosphate | cytosol | - | g.2724.peg.992 or g.2724.peg.3840 | -
Teichoic acid unsubstituted export | Peptidoglycan polymer (n-1 subunits) + Prenol-45n teichoic acid <=> glycerol teichoic acid (n=45), linked, unsubstituted + Undecaprenyl phosphate | cytosol | - | g.2724.peg.992 or g.2724.peg.3840 | -
Polyglycerol-phosphate alpha-glucosyltransferase | Prenol-45n teichoic acid + 45 UDPglucose <=> 45 H+ + Prenol-45n teichoic acid-glucose substituted + 45 UDP | cytosol | - | - | -
Ethanolamine ammonia-lyase | Ethanolamine => Acetaldehyde + Ammonium | cytosol | 4.3.1.7 | g.2724.peg.716 | -
glucosamine-1-phosphate N-acetyltransferase | Acetyl-CoA + D-Glucosamine 1-phosphate => N-Acetyl-D-glucosamine 1-phosphate + CoA + H+ | cytosol | 2.3.1.157 | 641112.4.1173_5_4.peg or 641112.4.2485_4_5.peg | -
glutamine synthetase (uaaAgld) | ATP + Ammonium + Undecaprenyl-diphospho-N-acetylmuramoyl-(N-acetylglucosamine)-L-alanyl-D-glutamyl-L-lysyl-D-alanyl-D-alanine => ADP + H+ + phosphate + Undecaprenyl-diphospho-N-acetylmuramoyl-(N-acetylglucosamine)-L-alanyl-D-glutaminyl-L-lysyl-D-alanyl-D-alanine | cytosol | 6.3.1.2 | g.2724.peg.3718 or g.2724.peg.2138 | -
Hexadecanoyl(palmitoyl)-glycerol-3-phosphate O-acyltransferase | Glycerol 3-phosphate + fa6coa,Iso-C16:0 CoA Isohexadecanoyl-CoA <=> 1-hexadecanoyl-sn-glycerol 3-phosphate + CoA | cytosol | - | (g.2724.peg.3362) and (g.2724.peg.904 or g.2724.peg.3755) | -
isoheptadecanoyl-UDP-glucosyltransferase (monoglucosyl) | 1,2-Diisoheptadecanoyl-sn-glycerol + UDPglucose <=> H+ + Monoglucosyl-1,2 diisoheptadecanoylglycerol + UDP | cytosol | - | - | -
isoheptadecanoyl-UDP-glucosyltransferase (diglucosyl) | Monoglucosyl-1,2 diisoheptadecanoylglycerol + UDPglucose <=> Diglucosyl-1,2 diisoheptadecanoylglycerol + H+ + UDP | cytosol | - | - | -
isoheptadecanoyl-lipoteichoic acid synthesis (n=24), linked, unsubstituted | 24 CDPglycerol + Diglucosyl-1,2 diisoheptadecanoylglycerol <=> 24 CMP + 24 H+ + Isoheptadecanoyllipoteichoic acid (n=24), linked, unsubstituted | cytosol | 2.7.8.12 | g.2724.peg.859 | -
Isoheptadecanoyl-lipoteichoic acid synthesis n=24 linked glucose substituted | Isoheptadecanoyllipoteichoic acid (n=24), linked, unsubstituted + 24 UDPglucose <=> 24 H+ + Isoheptadecanoyllipoteichoic acid (n=24), linked, glucose substituted + 24 UDP | cytosol | - | - | -
Isoheptadecanoyl-lipoteichoic acid synthesis n=24 unlinked D-alanine substituted | 24 D-alanine + 24 ATP + Isoheptadecanoyllipoteichoic acid (n=24), linked, unsubstituted => 24 AMP + 24 H2O + Isoheptadecanoyllipoteichoic acid (n=24), linked, D-alanine substituted + 24 Diphosphate | cytosol | - | - | -
isoheptadecanoyl-lipoteichoic acid synthesis (n=24), linked, N-acetylglucosamine substituted | Isoheptadecanoyllipoteichoic acid (n=24), linked, unsubstituted + 24 UDP-N-acetyl-alpha-D-glucosamine(2-) <=> 24 H+ + Isoheptadecanoyllipoteichoic acid (n=24), linked, N-acetyl-D-glucosamine + 24 UDP | cytosol | 2.7.8.- | - | -
phosphoglucosamine mutase | D-Glucosamine 1-phosphate <=> D-Glucosamine 6-phosphate | cytosol | 5.4.2.10 | 641112.4.517_3.peg or 641112.4.758_3.peg | -
Stearoyl-glycerol-3-phosphate O-acyltransferase | Glycerol 3-phosphate + Stearoyl-CoA (n-C18:0CoA) => 1-octadecanoyl-sn-glycerol 3-phosphate + CoA | cytosol | - | (g.2724.peg.904 or g.2724.peg.3755) and (g.2724.peg.3362) | -
Stearoyl-UDP-glucosyltransferase monoglucosyl | 1,2-Diacyl-sn-glycerol (dioctadecanoyl, n-C18:0) + UDPglucose => H+ + Monoglucosyl-1,2 distearoylglycerol + UDP | cytosol | - | - | -
Stearoyl-UDP-glucosyltransferase diglucosyl | Monoglucosyl-1,2 distearoylglycerol + UDPglucose => Diglucosyl-1,2 distearoylglycerol + H+ + UDP | cytosol | - | - | -
stearoyl-lipoteichoic acid synthesis (n=24), linked, unsubstituted | 24 CDPglycerol + Diglucosyl-1,2 distearoylglycerol <=> 24 CMP + 24 H+ + Stearoyllipoteichoic acid (n=24), linked, unsubstituted | cytosol | 2.7.8.12 | g.2724.peg.859 | -
Stearoyl-lipoteichoic acsd synthesis n=24 linked glucose substituted | Stearoyllipoteichoic acid (n=24), linked, unsubstituted + 24 UDPglucose <=> 24 H+ + Stearoyllipoteichoic acid (n=24), linked, glucose substituted + 24 UDP | cytosol | - | - | -
Stearoyl-lipoteichoic acid synthesis n=24 unlinked D-alanine substituted | 24 D-alanine + 24 ATP + Stearoyllipoteichoic acid (n=24), linked, unsubstituted => 24 AMP + 24 H2O + 24 Diphosphate + Stearoyllipoteichoic acid (n=24), linked, D-alanine substituted | cytosol | - | - | -
stearoyl-lipoteichoic acid synthesis (n=24), linked, N-acetylglucosamine substituted | Stearoyllipoteichoic acid (n=24), linked, unsubstituted + 24 UDP-N-acetyl-alpha-D-glucosamine(2-) <=> 24 H+ + Stearoyllipoteichoic acid (n=24), linked, N-acetyl-D-glucosamine + 24 UDP | cytosol | 2.7.8.- | - | -
Tetradecanoyl-CoA(myristoyl)-glycerol-3-phosphate O-acyltransferase | Glycerol 3-phosphate + Tetradecanoyl-CoA (n-C14:0CoA) <=> 1-tetradecanoyl-sn-glycerol 3-phosphate + CoA | cytosol | - | (g.2724.peg.3755 or g.2724.peg.904) and (g.2724.peg.3362) | -
myristoyl-lipoteichoic acid synthesis (n=24), linked, unsubstituted | 24 CDPglycerol + Diglucosyl-1,2 dimyristoylglycerol <=> 24 CMP + 24 H+ + Myristoyllipoteichoic acid (n=24), linked, unsubstituted | cytosol | 2.7.8.12 | g.2724.peg.859 | -
palmitoyl-lipoteichoic acid synthesis (n=24), linked, unsubstituted | 24 CDPglycerol + Diglucosyl-1,2 dipalmitoylglycerol <=> 24 CMP + 24 H+ + Palmitoyllipoteichoic acid (n=24), linked, unsubstituted | cytosol | 2.7.8.12 | g.2724.peg.859 | -
anteisopentadecanoyl-lipoteichoic acid synthesis (n=24), linked, unsubstituted | 24 CDPglycerol + Diglucosyl-1,2 dianteisopentadecanoylglycerol <=> Anteisopentadecanoyllipoteichoic acid (n=24), linked, unsubstituted + 24 CMP + 24 H+ | cytosol | 2.7.8.12 | g.2724.peg.859 | -
anteisoheptadecanoyl-lipoteichoic acid synthesis (n=24), linked, unsubstituted | 24 CDPglycerol + Diglucosyl-1,2 dianteisoheptadecanoylglycerol <=> Anteisoheptadecanoyllipoteichoic acid (n=24), linked, unsubstituted + 24 CMP + 24 H+ | cytosol | 2.7.8.12 | g.2724.peg.859 | -
Anteisoheptadecanoyl-lipoteichoic acid synthesis n=24 linked glucose substituted | Anteisoheptadecanoyllipoteichoic acid (n=24), linked, unsubstituted + 24 UDPglucose <=> Anteisoheptadecanoyllipoteichoic acid (n=24), linked, glucose substituted + 24 H+ + 24 UDP | cytosol | - | - | -
Anteisoheptadecanoyl-lipoteichoic acid synthesis n=24 unlinked D-alanine substituted | Anteisoheptadecanoyllipoteichoic acid (n=24), linked, unsubstituted + 24 D-alanine + 24 ATP => Anteisoheptadecanoyllipoteichoic acid (n=24), linked, D-alanine substituted + 24 AMP + 24 H2O + 24 Diphosphate | cytosol | - | - | -
anteisoheptadecanoyl-lipoteichoic acid synthesis (n=24), linked, N-acetylglucosamine substituted | Anteisoheptadecanoyllipoteichoic acid (n=24), linked, unsubstituted + 24 UDP-N-acetyl-alpha-D-glucosamine(2-) <=> Anteisoheptadecanoyllipoteichoic acid (n=24), linked, N-acetyl-D-glucosamine + 24 H+ + 24 UDP | cytosol | 2.7.8.- | - | -
isotetradecanoyl-lipoteichoic acid synthesis (n=24), linked, unsubstituted | 24 CDPglycerol + Diglucosyl-1,2 diisotetradecanoylglycerol <=> 24 CMP + 24 H+ + Isotetradecanoyllipoteichoic acid (n=24), linked, unsubstituted | cytosol | 2.7.8.12 | g.2724.peg.859 | -
isopentadecanoyl-lipoteichoic acid synthesis (n=24), linked, unsubstituted | 24 CDPglycerol + Diglucosyl-1,2 diisopentadecanoylglycerol <=> 24 CMP + 24 H+ + Isopentadecanoyllipoteichoic acid (n=24), linked, unsubstituted | cytosol | 2.7.8.12 | g.2724.peg.859 | -
isohexadecanoyl-lipoteichoic acid synthesis (n=24), linked, unsubstituted | 24 CDPglycerol + Diglucosyl-1,2 diisohexadecanoylglycerol <=> 24 CMP + 24 H+ + Isohexadecanoyllipoteichoic acid (n=24), linked, unsubstituted | cytosol | 2.7.8.12 | g.2724.peg.859 | -
UDP-N-acetylenolpyruvoylglucosamine reductase | H+ + NADPH + UDP-N-acetyl-3-O-(1-carboxyvinyl)-D-glucosamine => NADP+ + UDP-N-acetylmuramate | cytosol | 1.1.1.158 | g.2724.peg.1523 | -
UDP-N-acetylmuramoyl-L-alanine synthetase | L-alanine + ATP + UDP-N-acetylmuramate => ADP + H+ + phosphate + UDP-N-acetylmuramoyl-L-alanine | cytosol | 6.3.2.8 | g.2724.peg.1591 | -
UDP-N-acetylmuramoyl-L-alanyl-D-glutamate synthetase | ATP + D-Glutamate + UDP-N-acetylmuramoyl-L-alanine => ADP + H+ + phosphate + UDP-N-acetylmuramoyl-L-alanyl-D-glutamate | cytosol | 6.3.2.9 | g.2724.peg.2702 | -
UDP-N-acetylmuramoyl-L-alanyl-D-glutamyl-meso-2,6-diaminopimelate synthetase | meso-2,6-Diaminoheptanedioate + ATP + UDP-N-acetylmuramoyl-L-alanyl-D-glutamate => ADP + H+ + phosphate + UDP-N-acetylmuramoyl-L-alanyl-D-gamma-glutamyl-meso-2,6-diaminopimelate | cytosol | 6.3.2.13 | g.2724.peg.1143 | -
UDP-N-acetylmuramoyl-L-alanyl-D-glutamyl-meso-2,6-diaminopimeloyl-D-alanyl-D-alanine synthetase | D-Alanyl-D-alanine + ATP + UDP-N-acetylmuramoyl-L-alanyl-D-gamma-glutamyl-meso-2,6-diaminopimelate => ADP + H+ + phosphate + UDP-N-acetylmuramoyl-L-alanyl-D-glutamyl-meso-2,6-diaminopimeloyl-D-alanyl-D-alanine | cytosol | 6.3.2.15 | g.2724.peg.1923 | -
Undecaprenyl diphosphate synthase | Farnesyl diphosphate + 8 Isopentenyl diphosphate => 8 Diphosphate + Undecaprenyl diphosphate | cytosol | 2.5.1.31 | g.2724.peg.1384 | -

Subsystem: Cell wall biosynthesis